A KEGG organism pathway
Organism: Cutaneotrichosporon cavernicola (Eukaryotes > Fungi > Basidiomycetes > Tremellomycetes)
Projected from a reference pathway through KEGG orthologs, so not all of it need apply to this organism.

Reactions
- OPC8-CoA => trans-2-Enoyl-OPC8-CoA. OPC8-CoA + FAD <=> trans-2-Enoyl-OPC8-CoA + FADH2 (R07888, EC 1.3.3.6). Catalysed by acyl-CoA oxidase: CcaverHIS019_0608690 (CcaHIS019_0608690), CcaverHIS019_0700970 (CcaHIS019_0700970), POX1 (CcaHIS019_0110320), CcaverHIS019_0309620 (CcaHIS019_0309620).
- 3-Oxo-OPC8-CoA => OPC6-CoA. OPC6-CoA + Acetyl-CoA <=> CoA + 3-Oxo-OPC8-CoA (R07891, EC 2.3.1.16). Catalysed by acetyl-CoA acyltransferase 1: POT1 (CcaHIS019_0205290), CcaverHIS019_0205740 (CcaHIS019_0205740), POT1 (CcaHIS019_0502490).
- OPC6-CoA => trans-2-Enoyl-OPC6-CoA. OPC6-CoA + FAD <=> trans-2-Enoyl-OPC6-CoA + FADH2 (R07892, EC 1.3.3.6). Catalysed by acyl-CoA oxidase: CcaverHIS019_0608690, CcaverHIS019_0700970, POX1, CcaverHIS019_0309620.
- 3-Oxo-OPC6-CoA => OPC4-CoA. OPC4-CoA + Acetyl-CoA <=> CoA + 3-Oxo-OPC6-CoA (R07895, EC 2.3.1.16). Catalysed by acetyl-CoA acyltransferase 1: POT1, CcaverHIS019_0205740.
- OPC4-CoA => trans-2-Enoyl-OPC4-CoA. OPC4-CoA + FAD <=> trans-2-Enoyl-OPC4-CoA + FADH2 (R07896, EC 1.3.3.6). Catalysed by acyl-CoA oxidase: CcaverHIS019_0608690, CcaverHIS019_0700970, POX1, CcaverHIS019_0309620.
- 3-Oxo-OPC4-CoA => (+)-7-Isojasmonic acid CoA. (+)-7-Isojasmonic acid CoA + Acetyl-CoA <=> CoA + 3-Oxo-OPC4-CoA (R07899, EC 2.3.1.16). Catalysed by acetyl-CoA acyltransferase 1: POT1, CcaverHIS019_0205740.
- Phosphatidylcholine => (9Z,12Z,15Z)-Octadecatrienoic acid. Phosphatidylcholine + H2O <=> 1-Acyl-sn-glycero-3-phosphocholine + (9Z,12Z,15Z)-Octadecatrienoic acid (R07859, EC 3.1.1.4). Catalysed by secretory phospholipase A2: CcaverHIS019_0600240 (CcaHIS019_0600240).

Name of this pathway: alpha-Linolenic acid metabolism - Cutaneotrichosporon cavernicola
KEGG pathway ccac00592
Class: Metabolism > Lipid metabolism
